Valine, leucine and isoleucine biosynthesis - Methanothermococcus okinawensis
KEGG pathway mok00290
Organism: Methanothermococcus okinawensis (Prokaryotes > Archaea > Methanobacteriota > Methanothermococcus)
Derived from the reference map by orthology, which does not show that the pathway is active here.
Class: Metabolism > Amino acid metabolism

## Valine/isoleucine biosynthesis, pyruvate => valine / 2-oxobutanoate => isoleucine (module M00019, complete in this genome)
(1) Pyruvate => (S)-2-Acetolactate. (S)-2-Acetolactate + CO2 <=> 2 Pyruvate (R00226, EC 2.2.1.6). Catalysed by acetolactate synthase I/II/III large subunit: Metok_0247, Metok_1612; acetolactate synthase I/III small subunit: Metok_0248.
(2) (S)-2-Acetolactate <=> 3-Hydroxy-3-methyl-2-oxobutanoic acid (R05071, EC 1.1.1.86). Catalysed by ketol-acid reductoisomerase: Metok_0748.
(3) 3-Hydroxy-3-methyl-2-oxobutanoic acid <=> (R)-2,3-Dihydroxy-3-methylbutanoate. (R)-2,3-Dihydroxy-3-methylbutanoate + NADP+ <=> 3-Hydroxy-3-methyl-2-oxobutanoic acid + NADPH + H+ (R04440, EC 1.1.1.86). Catalysed by ketol-acid reductoisomerase: Metok_0748.
  Alternative to steps 2-3: (S)-2-Acetolactate => (R)-2,3-Dihydroxy-3-methylbutanoate. (R)-2,3-Dihydroxy-3-methylbutanoate + NADP+ <=> (S)-2-Acetolactate + NADPH + H+ (R04439, EC 1.1.1.86). Catalysed by ketol-acid reductoisomerase: Metok_0748.
(4) (R)-2,3-Dihydroxy-3-methylbutanoate => 3-Methyl-2-oxobutanoic acid. (R)-2,3-Dihydroxy-3-methylbutanoate <=> 3-Methyl-2-oxobutanoic acid + H2O (R04441, EC 4.2.1.9). Catalysed by dihydroxy-acid dehydratase: Metok_0284.
(5) 3-Methyl-2-oxobutanoic acid => L-Valine. L-Valine + 2-Oxoglutarate <=> 3-Methyl-2-oxobutanoic acid + L-Glutamate (R01214, EC 2.6.1.42). Catalysed by branched-chain amino acid aminotransferase: Metok_0842.
(6) New starting compound: 2-Oxobutanoate => (S)-2-Aceto-2-hydroxybutanoate. Pyruvate + 2-Oxobutanoate <=> (S)-2-Aceto-2-hydroxybutanoate + CO2 (R08648, EC 2.2.1.6). Catalysed by acetolactate synthase I/II/III large subunit: Metok_0247, Metok_1612; acetolactate synthase I/III small subunit: Metok_0248.
(7) (S)-2-Aceto-2-hydroxybutanoate <=> (R)-3-Hydroxy-3-methyl-2-oxopentanoate (R05069, EC 1.1.1.86). Catalysed by ketol-acid reductoisomerase: Metok_0748.
(8) (R)-3-Hydroxy-3-methyl-2-oxopentanoate <=> (R)-2,3-Dihydroxy-3-methylpentanoate. (R)-2,3-Dihydroxy-3-methylpentanoate + NADP+ <=> (R)-3-Hydroxy-3-methyl-2-oxopentanoate + NADPH + H+ (R05068, EC 1.1.1.86). Catalysed by ketol-acid reductoisomerase: Metok_0748.
(9) (R)-2,3-Dihydroxy-3-methylpentanoate => (S)-3-Methyl-2-oxopentanoic acid. (R)-2,3-Dihydroxy-3-methylpentanoate <=> (S)-3-Methyl-2-oxopentanoic acid + H2O (R05070, EC 4.2.1.9). Catalysed by dihydroxy-acid dehydratase: Metok_0284.
(10) (S)-3-Methyl-2-oxopentanoic acid => L-Isoleucine. L-Isoleucine + 2-Oxoglutarate <=> (S)-3-Methyl-2-oxopentanoic acid + L-Glutamate (R02199, EC 2.6.1.42). Catalysed by branched-chain amino acid aminotransferase: Metok_0842.

## Isoleucine biosynthesis, pyruvate => 2-oxobutanoate (module M00535, complete in this genome)
(1) Pyruvate => (R)-2-Methylmalate. Acetyl-CoA + Pyruvate + H2O <=> (R)-2-Methylmalate + CoA (R07399, EC 2.3.3.21). Catalysed by (R)-citramalate synthase: Metok_1459.
(2) (R)-2-Methylmalate => 2-Methylmaleate. (R)-2-Methylmalate <=> 2-Methylmaleate + H2O (R03896, EC 4.2.1.35). Catalysed by 3-isopropylmalate/(R)-2-methylmalate dehydratase large subunit: Metok_0239; 3-isopropylmalate/(R)-2-methylmalate dehydratase small subunit: Metok_0121.
(3) 2-Methylmaleate => D-erythro-3-Methylmalate. 2-Methylmaleate + H2O <=> D-erythro-3-Methylmalate (R03898, EC 4.2.1.35). Catalysed by 3-isopropylmalate/(R)-2-methylmalate dehydratase large subunit: Metok_0239; 3-isopropylmalate/(R)-2-methylmalate dehydratase small subunit: Metok_0121.
(4) D-erythro-3-Methylmalate => 2-Oxobutanoate. 2-Oxobutanoate + CO2 + NADH + H+ <=> D-erythro-3-Methylmalate + NAD+ (R00994, EC 1.1.1.85). Catalysed by 3-isopropylmalate dehydrogenase: Metok_0798.

## Leucine biosynthesis, 2-oxoisovalerate => 2-oxoisocaproate (module M00432, complete in this genome)
(1) 3-Methyl-2-oxobutanoic acid + Acetyl-CoA => alpha-Isopropylmalate. alpha-Isopropylmalate + CoA <=> Acetyl-CoA + 3-Methyl-2-oxobutanoic acid + H2O (R01213, EC 2.3.3.13). Catalysed by 2-isopropylmalate synthase: Metok_1352.
(2) alpha-Isopropylmalate <=> (2R,3S)-3-Isopropylmalate. alpha-Isopropylmalate <=> 2-Isopropylmaleate + H2O (R03968, EC 4.2.1.33). Catalysed by 3-isopropylmalate/(R)-2-methylmalate dehydratase large subunit: Metok_0239; 3-isopropylmalate/(R)-2-methylmalate dehydratase small subunit: Metok_0121. Then: (2R,3S)-3-Isopropylmalate <=> 2-Isopropylmaleate + H2O (R04001, EC 4.2.1.33). Catalysed by 3-isopropylmalate/(R)-2-methylmalate dehydratase large subunit: Metok_0239; 3-isopropylmalate/(R)-2-methylmalate dehydratase small subunit: Metok_0121.
(3) (2R,3S)-3-Isopropylmalate => 4-Methyl-2-oxopentanoate. (2R,3S)-3-Isopropylmalate + NAD+ <=> (2S)-2-Isopropyl-3-oxosuccinate + NADH + H+ (R04426, EC 1.1.1.85). Catalysed by 3-isopropylmalate dehydrogenase: Metok_0798. Then: 4-Methyl-2-oxopentanoate + CO2 <=> (2S)-2-Isopropyl-3-oxosuccinate (R01652). Non-enzymatic.

## Further reactions
  3-Methyl-2-oxobutanoic acid <=> L-Valine. L-Valine + Pyruvate <=> 3-Methyl-2-oxobutanoic acid + L-Alanine (R01215, EC 2.6.1.66). Catalysed by alanine-synthesizing transaminase: Metok_0205.
  L-Leucine <=> 4-Methyl-2-oxopentanoate. L-Leucine + 2-Oxoglutarate <=> 4-Methyl-2-oxopentanoate + L-Glutamate (R01090, EC 2.6.1.42). Catalysed by branched-chain amino acid aminotransferase: Metok_0842.

## Modules complete in this genome
  Valine/isoleucine biosynthesis, pyruvate => valine / 2-oxobutanoate => isoleucine (M00019)
  Isoleucine biosynthesis, pyruvate => 2-oxobutanoate (M00535)
  Leucine biosynthesis, 2-oxoisovalerate => 2-oxoisocaproate (M00432)
